Adenosylcobalamin biosynthesis in Methylobacterium aquaticum

Class: Cofactor biosynthesis. Proteins placed by automatic annotation (unreviewed entries).

Sub-pathway: cob(II)yrinate a,c-diamide from precorrin-2 (aerobic route)
Step 9 of 10: hydrogenobyrinic acid a,c-diamide synthase (glutamine-hydrolyzing) (EC 6.3.5.9). Genes: cobB (Maq22A_c09485, A0A0C6FR64), cobB (VP06_29530, A0A0J6S2L6)
  hydrogenobyrinate + 2 L-glutamine + 2 ATP + 2 H2O = hydrogenobyrinate a,c-diamide + 2 L-glutamate + 2 ADP + 2 phosphate + 2 H(+) [RHEA:12544]

Sub-pathway: cob(II)yrinate a,c-diamide from sirohydrochlorin (anaerobic route)
Step 6 of 10: cobalt-precorrin-5B (C(1))-methyltransferase (EC 2.1.1.195). Genes: cbiD (Maq22A_c09480, A0A0C6FJ96), cbiD (VP06_29535, A0A0J6S2S2)
  Co-precorrin-5B + S-adenosyl-L-methionine = Co-precorrin-6A + S-adenosyl-L-homocysteine [RHEA:26285]

Sub-pathway: adenosylcobalamin from cob(II)yrinate a,c-diamide
Step 2 of 7: corrinoid adenosyltransferase (EC 2.5.1.17). Genes: btuR (Maq22A_c09390, A0A0C6FE73), meaD (Maq22A_c25985, A0A0C6FXL2), VP06_15195 (A0A0J6SK08)
  2 cob(II)yrinate a,c diamide + reduced [electron-transfer flavoprotein] + 2 ATP = 2 adenosylcob(III)yrinate a,c-diamide + 2 triphosphate + oxidized [electron-transfer flavoprotein] + 3 H(+) [RHEA:11528]
  2 cob(II)alamin + reduced [electron-transfer flavoprotein] + 2 ATP = 2 adenosylcob(III)alamin + 2 triphosphate + oxidized [electron-transfer flavoprotein] + 3 H(+) [RHEA:28671]
Step 2 of 7: corrinoid adenosyltransferase (EC 2.5.1.17). Genes: VP06_15435 (A0A0J6SK75)
  2 cob(II)alamin + reduced [electron-transfer flavoprotein] + 2 ATP = 2 adenosylcob(III)alamin + 2 triphosphate + oxidized [electron-transfer flavoprotein] + 3 H(+) [RHEA:28671]
  2 cob(II)yrinate a,c diamide + reduced [electron-transfer flavoprotein] + 2 ATP = 2 adenosylcob(III)yrinate a,c-diamide + 2 triphosphate + oxidized [electron-transfer flavoprotein] + 3 H(+) [RHEA:11528]
Step 5 of 7: adenosylcobinamide-phosphate guanylyltransferase (EC 2.7.7.62); adenosylcobinamide kinase (EC 2.7.1.156). Genes: cobU (Maq22A_c09395, A0A0C6F9R6), VP06_15430 (A0A0J6SFS9)
  adenosylcob(III)inamide phosphate + GTP + H(+) = adenosylcob(III)inamide-GDP + diphosphate [RHEA:22712]
  adenosylcob(III)inamide + GTP = adenosylcob(III)inamide phosphate + GDP + H(+) [RHEA:15765]
  adenosylcob(III)inamide + ATP = adenosylcob(III)inamide phosphate + ADP + H(+) [RHEA:15769]
Step 7 of 7: adenosylcobinamide-GDP ribazoletransferase (EC 2.7.8.26). Genes: cobS (VP06_00140, A0A0J6T3J4)
  alpha-ribazole + adenosylcob(III)inamide-GDP = adenosylcob(III)alamin + GMP + H(+) [RHEA:16049]
  alpha-ribazole 5'-phosphate + adenosylcob(III)inamide-GDP = adenosylcob(III)alamin 5'-phosphate + GMP + H(+) [RHEA:23560]
Step 7 of 7: adenosylcobinamide-GDP ribazoletransferase (EC 2.7.8.26). Genes: cobS (Maq22A_1p32620, A0A0C6FNY8)
  alpha-ribazole 5'-phosphate + adenosylcob(III)inamide-GDP = adenosylcob(III)alamin 5'-phosphate + GMP + H(+) [RHEA:23560]
  alpha-ribazole + adenosylcob(III)inamide-GDP = adenosylcob(III)alamin + GMP + H(+) [RHEA:16049]

Not placed at a step:
Member: threonine-phosphate decarboxylase (EC 4.1.1.81). Genes: hisC (Maq22A_c12110, A0A0C6FS78), VP06_18320 (A0A0J6V030)
  O-phospho-L-threonine + H(+) = (R)-1-aminopropan-2-yl phosphate + CO2 [RHEA:11492]
Other members. Genes: cobH (Maq22A_c09435, A0A0C6EYB1), cobJ (Maq22A_c09445, A0A0C6F9S8), cobF (Maq22A_c09440, A0A0C6FE84), cobM (Maq22A_c09465, A0A0C6FE91), cobK (Maq22A_c09450, A0A0C6FJ91), cbiB (Maq22A_c12105, A0A0C6FKK8), cobL (Maq22A_c09455, A0A0C6FR58), cobQ (Maq22A_1p37770, A0A0C6FRR8), cobD (VP06_18325, A0A0J6SEK4), VP06_15380 (A0A0J6SFQ6), VP06_15360 (A0A0J6SK57), cobH (VP06_15390, A0A0J6SK63), VP06_15375 (A0A0J6SK66), VP06_15370 (A0A0J6SKW7), cobQ (VP06_18410, A0A0J6UZY1), VP06_15385 (A0A0J6V568)
